Hallmark of cancer: sustaining proliferative signaling
Canis familiaris pathway, WikiPathways WP5475
This pathway was inferred from Homo sapiens pathway WP5475.gpml (WP5475_r20261122115409) with a 98.0% conversion rate.
Classified as: cancer pathway; signaling pathway

The proliferative signalling is one of the hallmarks of cancer.

Steps of the pathway:
- FZD6 -| GSK3B:Phosphate:APC:CSNK1A1:AXIN2 complex
- GSK3B:Phosphate:APC:CSNK1A1:AXIN2 complex stimulates CTNNB1 [nucleus]
- GSK3B:Phosphate:APC:CSNK1A1:AXIN2 complex -| JUP:CTNNB1 complex
- CTNNB1 [nucleus] -> Proteosomal Degradation
- CTNNB1 [nucleus] binds BCL9:PYGO1 complex
- BCL9:PYGO1 complex stimulates TCF3:LEF1 complex
- TCF3:LEF1 complex -> SALL4 [nucleus]
- TCF3:LEF1 complex -> CCND1 [nucleus]
- TCF3:LEF1 complex -> MYC [nucleus]
- TCF3:LEF1 complex -> PPARD [nucleus]
- SALL4 [nucleus] stimulates JUP:CTNNB1 complex
- (FGFR2, KDR, INSR, FGFR3, IGF1R, KIT, FGFR1, EPHA2, EGFR, CSF1R, FGFR4, FLT1, FLT4, NGFR, MET, PDGFRA, PDGFRB, TEK, FLT3, NTRK1, NTRK2) -> (PIK3CA, PIK3CB, PIK3CD, PIK3CG)
- (FGFR2, KDR, INSR, FGFR3, IGF1R, KIT, FGFR1, EPHA2, EGFR, CSF1R, FGFR4, FLT1, FLT4, NGFR, MET, PDGFRA, PDGFRB, TEK, FLT3, NTRK1, NTRK2) -> HRAS
- (FGFR2, KDR, INSR, FGFR3, IGF1R, KIT, FGFR1, EPHA2, EGFR, CSF1R, FGFR4, FLT1, FLT4, NGFR, MET, PDGFRA, PDGFRB, TEK, FLT3, NTRK1, NTRK2) -> STAT3:JAK2 complex
- HRAS -> HRAS
- STAT3:JAK2 complex -> (AKT2, AKT3, AKT1)
- (AKT2, AKT3, AKT1) -> AKT1S1:TELO2:TTI1:MLST8:DEPTOR:MTOR:RPTOR complex
- (AKT2, AKT3, AKT1) -> GSK3B:Phosphate:APC:CSNK1A1:AXIN2 complex
- (AKT2, AKT3, AKT1) -> MDM2 [nucleus] (PMID 26358421)
- (AKT2, AKT3, AKT1) -| FOXO1
- (AKT2, AKT3, AKT1) -| (TSC1, TSC2)
- (AKT2, AKT3, AKT1) -> CHUK:IKBKB {P}:IKBKG complex (PMID 26078352)
- MDM2 [nucleus] -> MDM2 [nucleus]
- MDM2 [nucleus] -| P21 (CDKN1A) [nucleus] (PMID 26358421)
- MDM2 [nucleus] -> (AKT2, AKT3, AKT1) (PMID 26358421)
- MDM2 [nucleus] -| TP53 [nucleus]
- TP53 [nucleus] -> MDM2 [nucleus] (PMID 27282309)
- (TSC1, TSC2) -> RHEB
- RHEB -> AKT1S1:TELO2:TTI1:MLST8:DEPTOR:MTOR:RPTOR complex
- ULK2 -| AKT1S1:TELO2:TTI1:MLST8:DEPTOR:MTOR:RPTOR complex
- AML1:RUNX1T1 complex stimulates JUP:CTNNB1 complex
- RARA:PML complex stimulates JUP:CTNNB1 complex
- ZBTB16:RARA complex stimulates JUP:CTNNB1 complex
- PTK2:SRC complex -> (PIK3CA, PIK3CB, PIK3CD, PIK3CG) (PMID 32882916)
- PTK2:SRC complex -> HRAS (PMID 32882916)
- GTP:HRAS complex -> RAF1 (PMID 23395095)
- RAF1 -> (MAP2K1, MAP2K2) (PMID 23395095)
- (MAP2K1, MAP2K2) -> (ERK1, MAPK1) (PMID 23395095, 32882916)
- IL11 -> IL6
- IL6 binds IL6R
- IL6R => STAT3:JAK2 complex
- RELA:NFKBIA:REL:NFKB1:NFKBIE complex modifies RELA:NFKBIA {P}:REL:NFKB1:NFKBIE {P} complex (stimulated by CHUK:IKBKB {P}:IKBKG complex)
- RELA:NFKBIA {P}:REL:NFKB1:NFKBIE {P} complex => RELA:REL:NFKB1 complex
- RETN -> (PIK3CA, PIK3CB, PIK3CD, PIK3CG)
- RETN -> (RAF1, BRAF)
- RETN -> CHUK:IKBKB {P}:IKBKG complex
- GDP => GTP (requires (SOS2, SOS1); PMID 25323927, 17540168, 17112607, 29610148)
- KRAS stimulates RAF1 (PMID 25907612, 15664191)
- KRAS stimulates BRAF (stimulated by KSR1; PMID 25907612, 15664191, 29433126)
- BRAF stimulates (MAP2K2, MAP2K1) (PMID 17112607, 18668205, 25907612)
- (MAP2K2, MAP2K1) stimulates MAPK3 (PMID 17112607, 18668205, 25907612)
- MAPK3 stimulates MAPK3 [nucleus] (PMID 17112607, 18668205)
- MAPK3 -| BRAF (PMID 15664191, 19933846)
- MAPK3 -| GAREM2
- MAPK3 [nucleus] stimulates (ELK1, FOS, MYC, JUN) (PMID 17112607, 18668205)
- GAREM2 stimulates (SOS2, SOS1) (PMID 17112607, 25323927)
- PIP3 -> PIP2 (inhibited by PTEN)
- PIP3 -> (AKT2, AKT3, AKT1)
- PIP2 -> PIP3 (catalysed by (PIK3CA, PIK3CB, PIK3CD, PIK3CG))

Also drawn, without a connecting line: SHC1; GRB2; SOS1

Gene products (100): IL11, TP53, RETN, RAF1, HRAS, GRB2, TSC1, SHC1, ULK2, FOXO1, ERK1, PTK2, RHEB, MAP2K1, TSC2, SRC, PTEN, SOS1, PIK3CA, PIK3CB, PIK3CD, PIK3CG, MAPK1, MAP2K2, AKT1S1, TELO2, TTI1, MLST8, DEPTOR, MTOR, RPTOR, MDM2, CDKN1A, FGFR2, KDR, INSR, FGFR3, IGF1R, KIT, FGFR1, EPHA2, EGFR, CSF1R, FGFR4, FLT1, FLT4, NGFR, MET, PDGFRA, PDGFRB, TEK, FLT3, NTRK1, NTRK2, IL6, AKT2, STAT3, AKT3, AKT1, IL6R, JAK2, RELA, NFKBIA, REL, NFKB1, NFKBIE, CHUK, IKBKB, IKBKG, JUP, MYC, TCF3, LEF1, PPARD, GSK3B, FZD6, WNT1, RARA, ZBTB16, CCND1, BCL9, RUNX1T1, PML, CTNNB1, LRP6, APC, CSNK1A1, LRP5, AXIN2, SALL4, PYGO1, KSR1, ELK1, FOS, JUN, KRAS, SOS2, MAPK3, BRAF, GAREM2

Small molecules: PIP3, GDP, PIP2, GTP, Phosphate

Diagram labels: PI3K; Activation of Wnt Pathway; Transcription
Notes on components:
- TCF3: TCF Not Specified
- LEF1: LEF Not Specified
- FZD6: Frizzled Not Specified
- WNT1: Wnt Not Specified
- PYGO1: PYGO Not Specified
- KRAS: RAS protein has three isoforms ( K,N and H RAS). the isoforms differ in ability of activating RAF protein, the isoform which is responsable the most of activating of Raf protein is Kras> also, HRAS has the ability of activating the RAF proteins but less efficiently than KRAS. (PMID: 9727023)
- MAPK3: Also known as ERK
Literature for components:
- ULK2: PMID 31283845
- RPTOR: PMID 27507853
- KSR1: PMID 29433126
- KRAS: PMID 17540175, 21924373, 3283542, 22589270, 9727023, 11278702, 3283656, 10468914, 12866375, 26878173, 10951588, 16785999, 25323927
- MAP2K1: PMID 15781663
- SOS2: PMID 17112607
- MAPK3: PMID 19933846, 15781663
- SHC1: PMID 15982921
- BRAF: PMID 25907612, 19933846, 14602780, 12670889, 15781663, 28323937
- SOS1: PMID 17112607
- GAREM2: PMID 15982921
References:
- Huleihel M et al. (1986) Characterization of murine A-raf, a new oncogene related to the v-raf oncogene. Mol Cell Biol. PMID 3491291
- Ritt DA et al. (2010) Impact of feedback phosphorylation and Raf heterodimerization on normal and mutant B-Raf signaling. Mol Cell Biol. PMID 19933846
- Bos JL (1988) The ras gene family and human carcinogenesis. Mutat Res. PMID 3283542
- Kato S et al. (2016) Genomic Landscape of Malignant Mesotheliomas. Mol Cancer Ther. PMID 27507853
- Urso L et al. (2016) Critical review about MDM2 in cancer: Possible role in malignant mesothelioma and implications for treatment. Crit Rev Oncol Hematol. PMID 26358421
- Rapp UR et al. (1983) Structure and biological activity of v-raf, a unique oncogene transduced by a retrovirus. Proc Natl Acad Sci U S A. PMID 6308607
- Shaul YD et al. (2007) The MEK/ERK cascade: from signaling specificity to diverse functions. Biochim Biophys Acta. PMID 17112607
- Lavoie H et al. (2015) Regulation of RAF protein kinases in ERK signalling. Nat Rev Mol Cell Biol. PMID 25907612
- Marie-Claude Jaurand et al. (2015) Biomolecular Pathways and Malignant Pleural Mesothelioma Malignant Pleural Mesothelioma: Present Status and Future Directions. DOI 10.2174/9781681081946116010017
- Landa I et al. (2016) Genomic and transcriptomic hallmarks of poorly differentiated and anaplastic thyroid cancers. J Clin Invest. PMID 26878173
- Lavoie H et al. (2018) MEK drives BRAF activation through allosteric control of KSR proteins. Nature. PMID 29433126
- Melo M et al. (2017) TERT, BRAF, and NRAS in Primary Thyroid Cancer and Metastatic Disease. J Clin Endocrinol Metab. PMID 28323937
- Cox AD et al. (2014) Drugging the undruggable RAS: Mission possible? Nat Rev Drug Discov. PMID 25323927
- Prior IA et al. (2012) A comprehensive survey of Ras mutations in cancer. Cancer Res. PMID 22589270
- Ikawa S et al. (1988) B-raf, a new member of the raf family, is activated by DNA rearrangement. Mol Cell Biol. PMID 3043188
- Hylebos M et al. (2016) The Genetic Landscape of Malignant Pleural Mesothelioma: Results from Massively Parallel Sequencing. J Thorac Oncol. PMID 27282309
- Gupta S et al. (2007) Binding of ras to phosphoinositide 3-kinase p110alpha is required for ras-driven tumorigenesis in mice. Cell. PMID 17540175
- Cakiroglu E et al. (2020) Genomics and Functional Genomics of Malignant Pleural Mesothelioma. Int J Mol Sci. PMID 32882916
- Bandaru P et al. (2019) The Interdependent Activation of Son-of-Sevenless and Ras. Cold Spring Harb Perspect Med. PMID 29610148
- Walsh AB et al. (2001) Differential activation of the Rac pathway by Ha-Ras and K-Ras. J Biol Chem. PMID 11278702
- Nikiforova MN et al. (2003) BRAF mutations in thyroid tumors are restricted to papillary carcinomas and anaplastic or poorly differentiated carcinomas arising from papillary carcinomas. J Clin Endocrinol Metab. PMID 14602780
- Mossman BT et al. (2013) New insights into understanding the mechanisms, pathogenesis, and management of malignant mesotheliomas. Am J Pathol. PMID 23395095
- Carbone M et al. (2019) Mesothelioma: Scientific clues for prevention, diagnosis, and therapy. CA Cancer J Clin. PMID 31283845
- Zhu Z et al. (2003) Molecular profile and clinical-pathologic features of the follicular variant of papillary thyroid carcinoma. An unusually high prevalence of ras mutations. Am J Clin Pathol. PMID 12866375
- Saavedra HI et al. (2000) The RAS oncogene induces genomic instability in thyroid PCCL3 cells via the MAPK pathway. Oncogene. PMID 10951588
- Dougherty MK et al. (2005) Regulation of Raf-1 by direct feedback phosphorylation. Mol Cell. PMID 15664191
- Prior IA et al. (2012) Ras trafficking, localization and compartmentalized signalling. Semin Cell Dev Biol. PMID 21924373
- Bos JL et al. (2007) GEFs and GAPs: critical elements in the control of small G proteins. Cell. PMID 17540168
- Kimura ET et al. (2003) High prevalence of BRAF mutations in thyroid cancer: genetic evidence for constitutive activation of the RET/PTC-RAS-BRAF signaling pathway in papillary thyroid carcinoma. Cancer Res. PMID 12670889
- Benedetti S et al. (2015) Reactive oxygen species a double-edged sword for mesothelioma. Oncotarget. PMID 26078352
- Mitsutake N et al. (2005) Conditional BRAFV600E expression induces DNA synthesis, apoptosis, dedifferentiation, and chromosomal instability in thyroid PCCL3 cells. Cancer Res. PMID 15781663
- Suárez HG et al. (1988) Detection of activated ras oncogenes in human thyroid carcinomas. Oncogene. PMID 3283656
- Yan J et al. (1998) Ras isoforms vary in their ability to activate Raf-1 and phosphoinositide 3-kinase. J Biol Chem. PMID 9727023
- Arighi E et al. (2005) RET tyrosine kinase signaling in development and cancer. Cytokine Growth Factor Rev. PMID 15982921
- Esapa CT et al. (1999) Prevalence of Ras mutations in thyroid neoplasia. Clin Endocrinol (Oxf). PMID 10468914
- Vitagliano D et al. (2006) Thyroid targeting of the N-ras(Gln61Lys) oncogene in transgenic mice results in follicular tumors that progress to poorly differentiated carcinomas. Oncogene. PMID 16785999
- Krishna M et al. (2008) The complexity of mitogen-activated protein kinases (MAPKs) made simple. Cell Mol Life Sci. PMID 18668205